UMP biosynthesis via de novo pathway in Colletotrichum trifolii

Class: Pyrimidine metabolism. Proteins placed by automatic annotation (unreviewed entries).

Sub-pathway: (S)-dihydroorotate from bicarbonate
Step 2 of 3: aspartate carbamoyltransferase (EC 2.1.3.2); carbamoyl-phosphate synthase (glutamine-hydrolyzing) (EC 6.3.5.5); carbamoyl-phosphate synthase (ammonia) (EC 6.3.4.16); glutaminase (EC 3.5.1.2). Genes: pyrABCN (CTRI78_v007288, A0A4R8RA56)
  carbamoyl phosphate + L-aspartate = N-carbamoyl-L-aspartate + phosphate + H(+) [RHEA:20013]
  hydrogencarbonate + L-glutamine + 2 ATP + H2O = carbamoyl phosphate + L-glutamate + 2 ADP + phosphate + 2 H(+) [RHEA:18633]
  hydrogencarbonate + NH4(+) + 2 ATP = carbamoyl phosphate + 2 ADP + phosphate + 2 H(+) [RHEA:18029]
  L-glutamine + H2O = L-glutamate + NH4(+) [RHEA:15889]

Sub-pathway: UMP from orotate
Step 1 of 2: orotate phosphoribosyltransferase (EC 2.4.2.10). Genes: PYR1 (CTRI78_v003655, A0A4R8RRB6)
  orotidine 5'-phosphate + diphosphate = orotate + 5-phospho-alpha-D-ribose 1-diphosphate [RHEA:10380]
Step 2 of 2: orotidine-5'-phosphate decarboxylase (EC 4.1.1.23). Genes: pyrG (CTRI78_v005346, A0A4R8RF89)
  orotidine 5'-phosphate + H(+) = UMP + CO2 [RHEA:11596]

Not placed at a step:
Member: dihydroorotate oxidase (fumarate) (EC 1.3.98.1). Genes: CTRI78_v003046 (A0A4R8RKR5)
  (S)-dihydroorotate + fumarate = orotate + succinate [RHEA:30059]
Other members. Genes: PYR4 (CTRI78_v009050, A0A4R8QRR8), URA4 (CTRI78_v008096, A0A4R8R4N4)
